UMP biosynthesis via de novo pathway in Chlamydomonas incerta

Class: Pyrimidine metabolism. Proteins placed by automatic annotation (unreviewed entries).

Sub-pathway: (S)-dihydroorotate from bicarbonate
Step 1 of 3: carbamoyl-phosphate synthase (ammonia) (EC 6.3.4.16). Genes: HXX76_014486 (A0A835SBW5)
  hydrogencarbonate + NH4(+) + 2 ATP = carbamoyl phosphate + 2 ADP + phosphate + 2 H(+) [RHEA:18029]
Step 2 of 3: aspartate carbamoyltransferase (EC 2.1.3.2). Genes: HXX76_007436 (A0A835T3M7)
  carbamoyl phosphate + L-aspartate = N-carbamoyl-L-aspartate + phosphate + H(+) [RHEA:20013]
Step 3 of 3: dihydroorotase (EC 3.5.2.3). Genes: HXX76_010729 (A0A835VXH1)
  (S)-dihydroorotate + H2O = N-carbamoyl-L-aspartate + H(+) [RHEA:24296]

Sub-pathway: orotate from (S)-dihydroorotate (quinone route)
Step 1 of 1: dihydroorotate dehydrogenase (quinone) (EC 1.3.5.2). Genes: HXX76_006165 (A0A835T423)
  (S)-dihydroorotate + a quinone = orotate + a quinol [RHEA:30187]

Sub-pathway: UMP from orotate
Step 2 of 2: orotidine-5'-phosphate decarboxylase (EC 4.1.1.23); orotate phosphoribosyltransferase (EC 2.4.2.10). Genes: HXX76_013782 (A0A835VTK9)
  orotidine 5'-phosphate + H(+) = UMP + CO2 [RHEA:11596]
  orotidine 5'-phosphate + diphosphate = orotate + 5-phospho-alpha-D-ribose 1-diphosphate [RHEA:10380]
